A KEGG organism pathway
Organism: Pandoraea norimbergensis (Prokaryotes > Bacteria > Betaproteobacteria > Pandoraea)
Projected from a reference pathway through KEGG orthologs, so not all of it need apply to this organism.

Reactions:
3-Hydroxy-3-(4-methylpent-3-en-1-yl)glutaryl-CoA => 7-Methyl-3-oxo-6-octenoyl-CoA. 3-Hydroxy-3-(4-methylpent-3-en-1-yl)glutaryl-CoA <=> 7-Methyl-3-oxo-6-octenoyl-CoA + Acetate (R08090, EC 4.1.3.4). Catalysed by hydroxymethylglutaryl-CoA lyase: AT302_10140, AT302_19800, AT302_26970.
7-Methyl-3-oxo-6-octenoyl-CoA => 5-Methylhex-4-enoyl-CoA. 7-Methyl-3-oxo-6-octenoyl-CoA + CoA <=> 5-Methylhex-4-enoyl-CoA + Acetyl-CoA (R08091, EC 2.3.1.16). Catalysed by acetyl-CoA acyltransferase: AT302_12725.
(2E)-5-Methylhexa-2,4-dienoyl-CoA => 3-Hydroxy-5-methylhex-4-enoyl-CoA. (2E)-5-Methylhexa-2,4-dienoyl-CoA + H2O <=> 3-Hydroxy-5-methylhex-4-enoyl-CoA (R08093, EC 4.2.1.17). Catalysed by enoyl-CoA hydratase: AT302_05370.
5-Methyl-3-oxo-4-hexenoyl-CoA => 3-Methylcrotonyl-CoA. 5-Methyl-3-oxo-4-hexenoyl-CoA + CoA <=> 3-Methylcrotonyl-CoA + Acetyl-CoA (R08095, EC 2.3.1.16). Catalysed by acetyl-CoA acyltransferase: AT302_12725.
cis-2-Methyl-5-isopropylhexa-2,5-dienoyl-CoA => 3-Hydroxy-2,6-dimethyl-5-methylene-heptanoyl-CoA. cis-2-Methyl-5-isopropylhexa-2,5-dienoyl-CoA + H2O <=> 3-Hydroxy-2,6-dimethyl-5-methylene-heptanoyl-CoA (R06411, EC 4.2.1.17). Catalysed by enoyl-CoA hydratase: AT302_05370.
trans-2-Methyl-5-isopropylhexa-2,5-dienoyl-CoA => 3-Hydroxy-2,6-dimethyl-5-methylene-heptanoyl-CoA. trans-2-Methyl-5-isopropylhexa-2,5-dienoyl-CoA + H2O <=> 3-Hydroxy-2,6-dimethyl-5-methylene-heptanoyl-CoA (R06412, EC 4.2.1.17). Catalysed by enoyl-CoA hydratase: AT302_05370.

This pathway is Pinene, camphor and geraniol degradation - Pandoraea norimbergensis.
KEGG pathway pnr00907
Class: Metabolism > Metabolism of terpenoids and polyketides
